Glycolate biosynthesis in Paraburkholderia atlantica

Class: Organic acid metabolism. Proteins placed by automatic annotation (unreviewed entries).

Sub-pathway: glycolate from 2-phosphoglycolate
Step 1 of 1: phosphoglycolate phosphatase (EC 3.1.3.18). Genes: gph (HDG40_006889, A0A6I1PW26), gph (HDG40_004053, A0A7W8QA22)
  2-phosphoglycolate + H2O = glycolate + phosphate [RHEA:14369]
